# Tryptophan metabolism - Staphylococcus delphini
KEGG pathway sdp00380
Organism: Staphylococcus delphini (Prokaryotes > Bacteria > Bacilli > Staphylococcus)
The steps and any description are KEGG's general ones. This genome's genes are matched to them by orthology.
Class: Metabolism > Amino acid metabolism

## Reactions
5-Hydroxy-L-tryptophan => Serotonin. 5-Hydroxy-L-tryptophan <=> Serotonin + CO2 (R02701, EC 4.1.1.28). Catalysed by aromatic-L-amino-acid/L-tryptophan decarboxylase: ddc (NCTC12225_00163).
L-Tryptophan => Tryptamine. L-Tryptophan <=> Tryptamine + CO2 (R00685, EC 4.1.1.105, 4.1.1.28). Catalysed by aromatic-L-amino-acid/L-tryptophan decarboxylase: ddc.
3-Hydroxyanthranilate => Cinnavalininate. 2 3-Hydroxyanthranilate + 4 Oxygen <=> Cinnavalininate + 2 Superoxide + 2 Hydrogen peroxide + 2 H+ (R02670, EC 1.11.1.6). Catalysed by catalase: katB (NCTC12225_02668), katA (NCTC12225_00167).
Indole-3-acetaldehyde => Indole-3-acetate. Indole-3-acetaldehyde + NAD+ + H2O <=> Indole-3-acetate + NADH + H+ (R02678, EC 1.2.1.3). Catalysed by aldehyde dehydrogenase (NAD+): aldA1 (NCTC12225_00457), NCTC12225_00773.
2-Oxoadipate => Glutaryl-CoA. 2-Oxoadipate + CoA + NAD+ <=> Glutaryl-CoA + CO2 + NADH + H+ (R01933, EC 1.2.1.-). Catalysed by dihydrolipoyl dehydrogenase: pdhD_1 (NCTC12225_01497), pdhD_2 (NCTC12225_01935); 2-oxoglutarate dehydrogenase E2 component (dihydrolipoamide succinyltransferase): sucB (NCTC12225_01586).
Glutaryl-CoA => Crotonoyl-CoA. Glutaryl-CoA + Electron-transferring flavoprotein <=> Crotonoyl-CoA + Reduced electron-transferring flavoprotein + CO2 (R02488, EC 1.3.8.6). Catalysed by glutaryl-CoA dehydrogenase: NCTC12225_00211.
Acetoacetyl-CoA => Acetyl-CoA. 2 Acetyl-CoA <=> CoA + Acetoacetyl-CoA (R00238, EC 2.3.1.9). Catalysed by acetyl-CoA C-acetyltransferase: vraB (NCTC12225_02413), NCTC12225_00111.
5-Hydroxykynurenine => 5-Hydroxykynurenamine. 5-Hydroxykynurenamine + CO2 <=> 5-Hydroxykynurenine (R04909, EC 4.1.1.28). Catalysed by aromatic-L-amino-acid/L-tryptophan decarboxylase: ddc.
5-Hydroxyindoleacetaldehyde => 5-Hydroxyindoleacetate. 5-Hydroxyindoleacetaldehyde + NAD+ + H2O <=> 5-Hydroxyindoleacetate + H+ + NADH (R04903, EC 1.2.1.3). Catalysed by aldehyde dehydrogenase (NAD+): aldA1, NCTC12225_00773.
